Organism: Kitasatospora cheerisanensis KCTC 2395. Proteins placed by automatic annotation (unreviewed entries).

Sub-pathway: 1-deoxy-D-xylulose 5-phosphate from D-glyceraldehyde 3-phosphate and pyruvate
Step 1 of 1: 1-deoxy-D-xylulose-5-phosphate synthase (EC 2.2.1.7). Genes: dxs (KCH_55310, A0A066YX01), dxs (KCH_18020, A0A066Z727)
  D-glyceraldehyde 3-phosphate + pyruvate + H(+) = 1-deoxy-D-xylulose 5-phosphate + CO2 [RHEA:12605]

Pathway: 1-deoxy-D-xylulose 5-phosphate biosynthesis (metabolic intermediate biosynthesis) in Kitasatospora cheerisanensis KCTC 2395.
